Organism: Domibacillus epiphyticus. Proteins placed by automatic annotation (unreviewed entries).

Sub-pathway: (S)-tetrahydrodipicolinate from L-aspartate
Step 1 of 4: aspartate kinase (EC 2.7.2.4). Genes: BTO28_11665 (A0A1V2A6S0), BTO28_00965 (A0A1V2ACS1)
  L-aspartate + ATP = 4-phospho-L-aspartate + ADP [RHEA:23776]
Step 2 of 4: aspartate-semialdehyde dehydrogenase (EC 1.2.1.11). Genes: asd (BTO28_00960, A0A1V2ACS3)
  L-aspartate 4-semialdehyde + phosphate + NADP(+) = 4-phospho-L-aspartate + NADPH + H(+) [RHEA:24284]
Step 3 of 4: 4-hydroxy-tetrahydrodipicolinate synthase (EC 4.3.3.7). Genes: dapA (BTO28_00970, A0A1V2ACC5)
  L-aspartate 4-semialdehyde + pyruvate = (2S,4S)-4-hydroxy-2,3,4,5-tetrahydrodipicolinate + H2O + H(+) [RHEA:34171]
Step 4 of 4: 4-hydroxy-tetrahydrodipicolinate reductase (EC 1.17.1.8). Genes: dapB (BTO28_14915, A0A1V2A4I3)
  (S)-2,3,4,5-tetrahydrodipicolinate + NADP(+) + H2O = (2S,4S)-4-hydroxy-2,3,4,5-tetrahydrodipicolinate + NADPH + H(+) [RHEA:35331]
  (S)-2,3,4,5-tetrahydrodipicolinate + NAD(+) + H2O = (2S,4S)-4-hydroxy-2,3,4,5-tetrahydrodipicolinate + NADH + H(+) [RHEA:35323]

Sub-pathway: LL-2,6-diaminopimelate from (S)-tetrahydrodipicolinate (acetylase route)
Step 1 of 3: tetrahydrodipicolinate N-acetyltransferase (EC 2.3.1.89). Genes: dapH (BTO28_13610, A0A1V2A5F9)
  (S)-2,3,4,5-tetrahydrodipicolinate + acetyl-CoA + H2O = L-2-acetamido-6-oxoheptanedioate + CoA [RHEA:13085]
Step 3 of 3: N-acetyldiaminopimelate deacetylase (EC 3.5.1.47). Genes: BTO28_13615 (A0A1V2A5Y6)
  N-acetyl-(2S,6S)-2,6-diaminopimelate + H2O = (2S,6S)-2,6-diaminopimelate + acetate [RHEA:20405]

Sub-pathway: DL-2,6-diaminopimelate from LL-2,6-diaminopimelate
Step 1 of 1: diaminopimelate epimerase (EC 5.1.1.7). Genes: dapF (BTO28_13910, A0A1V2A543)
  (2S,6S)-2,6-diaminopimelate = meso-2,6-diaminopimelate [RHEA:15393]

Sub-pathway: L-lysine from DL-2,6-diaminopimelate
Step 1 of 1: diaminopimelate decarboxylase (EC 4.1.1.20). Genes: lysA (BTO28_15210, A0A1V2A4P3)
  meso-2,6-diaminopimelate + H(+) = L-lysine + CO2 [RHEA:15101]

Pathway: L-lysine biosynthesis via DAP pathway (amino-acid biosynthesis) in Domibacillus epiphyticus.
